Organism: Novosphingobium sediminicola. Proteins placed by automatic annotation (unreviewed entries).

Sub-pathway: IMP from 5-formamido-1-(5-phospho-D-ribosyl)imidazole-4-carboxamide
Step 1 of 1: IMP cyclohydrolase (EC 3.5.4.10); phosphoribosylaminoimidazolecarboxamide formyltransferase (EC 2.1.2.3). Genes: purH (GGR38_001339, A0A7W6CMW5)
  IMP + H2O = 5-formamido-1-(5-phospho-D-ribosyl)imidazole-4-carboxamide [RHEA:18445]
  (6R)-10-formyltetrahydrofolate + 5-amino-1-(5-phospho-beta-D-ribosyl)imidazole-4-carboxamide = 5-formamido-1-(5-phospho-D-ribosyl)imidazole-4-carboxamide + (6S)-5,6,7,8-tetrahydrofolate [RHEA:22192]

Sub-pathway: N(1)-(5-phospho-D-ribosyl)glycinamide from 5-phospho-alpha-D-ribose 1-diphosphate
Step 1 of 2: amidophosphoribosyltransferase (EC 2.4.2.14). Genes: purF (GGR38_002841, A0A7W6G776)
  5-phospho-beta-D-ribosylamine + L-glutamate + diphosphate = 5-phospho-alpha-D-ribose 1-diphosphate + L-glutamine + H2O [RHEA:14905]
Step 2 of 2: phosphoribosylamine--glycine ligase (EC 6.3.4.13). Genes: purD (GGR38_003693, A0A7W6G961)
  5-phospho-beta-D-ribosylamine + glycine + ATP = N(1)-(5-phospho-beta-D-ribosyl)glycinamide + ADP + phosphate + H(+) [RHEA:17453]

Sub-pathway: N(2)-formyl-N(1)-(5-phospho-D-ribosyl)glycinamide from N(1)-(5-phospho-D-ribosyl)glycinamide (10-formyl THF route)
Step 1 of 1: phosphoribosylglycinamide formyltransferase 1 (EC 2.1.2.2). Genes: purN (GGR38_003866, A0A7W6CLL6)
  N(1)-(5-phospho-beta-D-ribosyl)glycinamide + (6R)-10-formyltetrahydrofolate = N(2)-formyl-N(1)-(5-phospho-beta-D-ribosyl)glycinamide + (6S)-5,6,7,8-tetrahydrofolate + H(+) [RHEA:15053]

Sub-pathway: 5-amino-1-(5-phospho-D-ribosyl)imidazole from N(2)-formyl-N(1)-(5-phospho-D-ribosyl)glycinamide
Step 1 of 2: phosphoribosylformylglycinamidine synthase (EC 6.3.5.3). Genes: purS (GGR38_003878, A0A7W6CI05), purL (GGR38_001695, A0A7W6CKS6)
  N(2)-formyl-N(1)-(5-phospho-beta-D-ribosyl)glycinamide + L-glutamine + ATP + H2O = 2-formamido-N(1)-(5-O-phospho-beta-D-ribosyl)acetamidine + L-glutamate + ADP + phosphate + H(+) [RHEA:17129]
Step 1 of 2: phosphoribosylformylglycinamidine synthase (EC 6.3.5.3); glutaminase (EC 3.5.1.2). Genes: purQ (GGR38_003877, A0A7W6CK23)
  N(2)-formyl-N(1)-(5-phospho-beta-D-ribosyl)glycinamide + L-glutamine + ATP + H2O = 2-formamido-N(1)-(5-O-phospho-beta-D-ribosyl)acetamidine + L-glutamate + ADP + phosphate + H(+) [RHEA:17129]
  L-glutamine + H2O = L-glutamate + NH4(+) [RHEA:15889]
Step 2 of 2: phosphoribosylformylglycinamidine cyclo-ligase (EC 6.3.3.1). Genes: purM (GGR38_003867, A0A7W6CNA4)
  2-formamido-N(1)-(5-O-phospho-beta-D-ribosyl)acetamidine + ATP = 5-amino-1-(5-phospho-beta-D-ribosyl)imidazole + ADP + phosphate + H(+) [RHEA:23032]

Sub-pathway: 5-amino-1-(5-phospho-D-ribosyl)imidazole-4-carboxylate from 5-amino-1-(5-phospho-D-ribosyl)imidazole (N5-CAIR route)
Step 1 of 2: 5-(carboxyamino)imidazole ribonucleotide synthase (EC 6.3.4.18). Genes: purK (GGR38_001455, A0A7W6CDG7)
  5-amino-1-(5-phospho-beta-D-ribosyl)imidazole + hydrogencarbonate + ATP = 5-carboxyamino-1-(5-phospho-D-ribosyl)imidazole + ADP + phosphate + 2 H(+) [RHEA:19317]
Step 2 of 2: 5-(carboxyamino)imidazole ribonucleotide mutase (EC 5.4.99.18). Genes: purE (GGR38_001456, A0A7W6CH37)
  5-carboxyamino-1-(5-phospho-D-ribosyl)imidazole + H(+) = 5-amino-1-(5-phospho-D-ribosyl)imidazole-4-carboxylate [RHEA:13193]

Sub-pathway: 5-amino-1-(5-phospho-D-ribosyl)imidazole-4-carboxamide from 5-amino-1-(5-phospho-D-ribosyl)imidazole-4-carboxylate
Step 1 of 2: phosphoribosylaminoimidazolesuccinocarboxamide synthase (EC 6.3.2.6). Genes: purC (GGR38_003883, A0A7W6CPS1)
  5-amino-1-(5-phospho-D-ribosyl)imidazole-4-carboxylate + L-aspartate + ATP = (2S)-2-[5-amino-1-(5-phospho-beta-D-ribosyl)imidazole-4-carboxamido]succinate + ADP + phosphate + 2 H(+) [RHEA:22628]
Step 2 of 2: adenylosuccinate lyase (EC 4.3.2.2). Genes: GGR38_000082 (A0A7W6G4M3)
  N(6)-(1,2-dicarboxyethyl)-AMP = fumarate + AMP [RHEA:16853]
  (2S)-2-[5-amino-1-(5-phospho-beta-D-ribosyl)imidazole-4-carboxamido]succinate = 5-amino-1-(5-phospho-beta-D-ribosyl)imidazole-4-carboxamide + fumarate [RHEA:23920]

Sub-pathway: formate from 10-formyl-5,6,7,8-tetrahydrofolate
Step 1 of 1: formyltetrahydrofolate deformylase (EC 3.5.1.10). Genes: purU (GGR38_001295, A0A7W6CHC9), purU (GGR38_000139, A0A7W6CKR2)
  (6R)-10-formyltetrahydrofolate + H2O = (6S)-5,6,7,8-tetrahydrofolate + formate + H(+) [RHEA:19833]

Pathway: IMP biosynthesis via de novo pathway (purine metabolism) in Novosphingobium sediminicola.
